RNA biosynthesis > transcriptional regulation > transcription factor (SAP)
Vaccinium macrocarpon, MapMan bin assignment (PLAZA 5.0)

Identifier: 15.5.46
Parent bin: RNA biosynthesis > transcriptional regulation

Genes assigned to this bin (1):
- vmacro09483
